Pathway: Taurine and hypotaurine metabolism - Candidatus Malacoplasma girerdii
KEGG pathway mgj00430
Organism: Candidatus Malacoplasma girerdii (Prokaryotes > Bacteria > Mycoplasmatota > Malacoplasma)
Projected from a reference pathway through KEGG orthologs, so not all of it need apply to this organism.
Only part of this genome's gene assignments is listed here.
Class: Metabolism > Metabolism of other amino acids

Phosphate acetyltransferase-acetate kinase pathway, acetyl-CoA => acetate (module M00579, complete in this genome)
1) Acetyl-CoA <=> Acetyl phosphate. Acetyl-CoA + Orthophosphate <=> CoA + Acetyl phosphate (R00230, EC 2.3.1.8). Catalysed by phosphate acetyltransferase: pta (MGM1_0120).
2) Acetyl phosphate <=> Acetate. ATP + Acetate <=> ADP + Acetyl phosphate (R00315, EC 2.7.2.1). Catalysed by acetate kinase: ackA (MGM1_2290).

Further reactions
  L-Alanine <=> Pyruvate. L-Alanine + NAD+ + H2O <=> Pyruvate + Ammonia + NADH + H+ (R00396, EC 1.4.1.1). Catalysed by alanine dehydrogenase: ald2 (MGM1_1820), ald (MGM1_5480).

Modules complete in this genome
  Phosphate acetyltransferase-acetate kinase pathway, acetyl-CoA => acetate (M00579)
